# Alanine, aspartate and glutamate metabolism - Marinomonas primoryensis
KEGG pathway mpri00250
Organism: Marinomonas primoryensis (Prokaryotes > Bacteria > other Gammaproteobacteria > Marinomonas)
Derived from the reference map by orthology, which does not show that the pathway is active here.
Class: Metabolism > Amino acid metabolism

## GABA (gamma-Aminobutyrate) shunt (module M00027, partly present)
1. L-Glutamate => 4-Aminobutanoate. Reaction R00261. No gene is listed for this step.
2. 4-Aminobutanoate <=> Succinate semialdehyde. 4-Aminobutanoate + 2-Oxoglutarate <=> Succinate semialdehyde + L-Glutamate (R01648, EC 2.6.1.19). Catalysed by 4-aminobutyrate aminotransferase / (S)-3-amino-2-methylpropionate transaminase / 5-aminovalerate transaminase: MP3633_0059.
3. Succinate semialdehyde => Succinate. Succinate semialdehyde + NAD+ + H2O <=> Succinate + NADH + H+ (R00713, EC 1.2.1.16). Catalysed by succinate-semialdehyde dehydrogenase / glutarate-semialdehyde dehydrogenase: MP3633_2236, MP3633_0060. Alternatively: Succinate semialdehyde + NADP+ + H2O <=> Succinate + NADPH + H+ (R00714, EC 1.2.1.16, 1.2.1.79). Catalysed by succinate-semialdehyde dehydrogenase / glutarate-semialdehyde dehydrogenase: MP3633_2236, MP3633_0060.

## Further reactions
  L-Glutamate <=> Ammonia + 2-Oxoglutarate. L-Glutamate + NAD+ + H2O <=> 2-Oxoglutarate + Ammonia + NADH + H+ (R00243, EC 1.4.1.2). Catalysed by glutamate dehydrogenase: MP3633_2904.
  L-Glutamate <=> Ammonia + 2-Oxoglutarate. L-Glutamate + NADP+ + H2O <=> 2-Oxoglutarate + Ammonia + NADPH + H+ (R00248, EC 1.4.1.13). Catalysed by glutamate synthase (NADPH) large chain: gltB (MP3633_3513); glutamate synthase (NADPH) small chain: gltD (MP3633_3512).
  L-Glutamine + 2-Oxoglutarate => L-Glutamate. 2 L-Glutamate + NADP+ <=> L-Glutamine + 2-Oxoglutarate + NADPH + H+ (R00114, EC 1.4.1.13). Catalysed by glutamate synthase (NADPH) large chain: gltB; glutamate synthase (NADPH) small chain: gltD.
  L-Glutamate => L-Glutamine. ATP + L-Glutamate + Ammonia <=> ADP + Orthophosphate + L-Glutamine (R00253, EC 6.3.1.2). Catalysed by glutamine synthetase: MP3633_3297, MP3633_0010, MP3633_0014.
  L-Glutamine => Ammonia + L-Glutamate. L-Glutamine + H2O <=> L-Glutamate + Ammonia (R00256, EC 3.5.1.2, 6.3.5.5). Catalysed by glutaminase: MP3633_3095; carbamoyl-phosphate synthase large subunit: carB (MP3633_0369); carbamoyl-phosphate synthase small subunit: carA (MP3633_0368).
  L-Glutamine => Carbamoyl phosphate. 2 ATP + L-Glutamine + HCO3- + H2O <=> 2 ADP + Orthophosphate + L-Glutamate + Carbamoyl phosphate (R00575, EC 6.3.5.5). Catalysed by carbamoyl-phosphate synthase large subunit: carB; carbamoyl-phosphate synthase small subunit: carA.
  L-Glutamine => D-Glucosamine 6-phosphate. L-Glutamine + D-Fructose 6-phosphate <=> L-Glutamate + D-Glucosamine 6-phosphate (R00768, EC 2.6.1.16). Catalysed by glutamine---fructose-6-phosphate transaminase (isomerizing): glmS (MP3633_3252).
  L-Glutamine => 5-Phosphoribosylamine. 5-Phosphoribosylamine + Diphosphate + L-Glutamate <=> L-Glutamine + 5-Phospho-alpha-D-ribose 1-diphosphate + H2O (R01072, EC 2.4.2.14). Catalysed by amidophosphoribosyltransferase: MP3633_1835.
  (S)-1-Pyrroline-5-carboxylate <=> L-Glutamate. (S)-1-Pyrroline-5-carboxylate + NAD+ + 2 H2O <=> L-Glutamate + NADH + H+ (R00707, EC 1.2.1.88). Catalysed by RHH-type transcriptional regulator, proline utilization regulon repressor / proline dehydrogenase / delta 1-pyrroline-5-carboxylate dehydrogenase: putA (MP3633_3769).
  (S)-1-Pyrroline-5-carboxylate <=> L-Glutamate. (S)-1-Pyrroline-5-carboxylate + NADP+ + 2 H2O <=> L-Glutamate + NADPH + H+ (R00708, EC 1.2.1.88). Catalysed by RHH-type transcriptional regulator, proline utilization regulon repressor / proline dehydrogenase / delta 1-pyrroline-5-carboxylate dehydrogenase: putA.
  L-Alanine <=> Pyruvate. L-Alanine + 2-Oxoglutarate <=> Pyruvate + L-Glutamate (R00258, EC 2.6.1.2). Catalysed by alanine-synthesizing transaminase: MP3633_2046.
  L-Alanine => Pyruvate. L-Alanine + Glyoxylate <=> Pyruvate + Glycine (R00369, EC 2.6.1.44). Catalysed by alanine-glyoxylate transaminase / serine-glyoxylate transaminase / serine-pyruvate transaminase: MP3633_2300.
  L-Aspartate <=> Oxaloacetate. L-Aspartate + 2-Oxoglutarate <=> Oxaloacetate + L-Glutamate (R00355, EC 2.6.1.1). Catalysed by aspartate aminotransferase: MP3633_3455, MP3633_3781, MP3633_0783.
  L-Aspartate => Oxaloacetate. L-Aspartate + H2O + Oxygen <=> Oxaloacetate + Ammonia + Hydrogen peroxide (R00357, EC 1.4.3.16). Catalysed by L-aspartate oxidase: nadB (MP3633_2918).
  L-Asparagine => L-Aspartate. L-Asparagine + H2O <=> L-Aspartate + Ammonia (R00485, EC 3.5.1.1). Catalysed by L-asparaginase: MP3633_3533.
  L-Aspartate => N6-(1,2-Dicarboxyethyl)-AMP. GTP + IMP + L-Aspartate <=> GDP + Orthophosphate + N6-(1,2-Dicarboxyethyl)-AMP (R01135, EC 6.3.4.4). Catalysed by adenylosuccinate synthase: MP3633_1552.
  N6-(1,2-Dicarboxyethyl)-AMP => Fumarate. N6-(1,2-Dicarboxyethyl)-AMP <=> Fumarate + AMP (R01083, EC 4.3.2.2). Catalysed by adenylosuccinate lyase: MP3633_0995.
  L-Aspartate => N-Carbamoyl-L-aspartate. Carbamoyl phosphate + L-Aspartate <=> Orthophosphate + N-Carbamoyl-L-aspartate (R01397, EC 2.1.3.2). Catalysed by aspartate carbamoyltransferase catalytic subunit: pyrB (MP3633_3432).
  L-Aspartate => N-(L-Arginino)succinate. ATP + L-Citrulline + L-Aspartate <=> AMP + Diphosphate + N-(L-Arginino)succinate (R01954, EC 6.3.4.5). Catalysed by argininosuccinate synthase: argG (MP3633_2514).
  N-(L-Arginino)succinate => Fumarate. N-(L-Arginino)succinate <=> Fumarate + L-Arginine (R01086, EC 4.3.2.1). Catalysed by argininosuccinate lyase: argH (MP3633_2956).

## Compounds on the reference map, across all species
Ammonia; Pyruvate; L-Glutamate; 2-Oxoglutarate; Oxaloacetate; L-Alanine; Succinate; L-Aspartate; L-Glutamine; Fumarate; L-Asparagine; Citrate; Carbamoyl phosphate; Succinate semialdehyde; 4-Aminobutanoate; D-Glucosamine 6-phosphate; D-Aspartate; N-Carbamoyl-L-aspartate; 2-Oxoglutaramate; N-Acetyl-L-aspartate; 2-Oxosuccinamate; 5-Phosphoribosylamine; N-(L-Arginino)succinate; N6-(1,2-Dicarboxyethyl)-AMP; (S)-1-Pyrroline-5-carboxylate; N-Acetylaspartylglutamate; beta-Citryl-L-glutamate; N-Acetylaspartylglutamylglutamate

## Related pathways
  Glycolysis / Gluconeogenesis; Citrate cycle (TCA cycle); Arginine biosynthesis; Purine metabolism; Pyrimidine metabolism; Glycine, serine and threonine metabolism; Monobactam biosynthesis; Lysine biosynthesis; Arginine and proline metabolism; Histidine metabolism; beta-Alanine metabolism; Cyanoamino acid metabolism; D-Amino acid metabolism; Glutathione metabolism; Amino sugar and nucleotide sugar metabolism; Pyruvate metabolism; Glyoxylate and dicarboxylate metabolism; Butanoate metabolism; C5-Branched dibasic acid metabolism; Nicotinate and nicotinamide metabolism; Pantothenate and CoA biosynthesis; Porphyrin metabolism; Nitrogen metabolism
